AGORA2 Acinetobacter haemolyticus ATCC 19194: Benzoate degradation
Organism: Acinetobacter haemolyticus ATCC 19194
4 reactions and 6 genes.

1. 4-oxalocrotonate tautomerase (2HMCOXT), EC 5.3.2.6
   2-Hydroxymuconate ⇌ 4-Oxalocrotonate  (cytosol)
   Genes: HMPREF0015_RS11545

2. 3-oxoadipyl-CoA thiolase (3OXCOAT), EC 2.3.1.174
   CoA + 3-Oxoadipyl-CoA → Acetyl-CoA + Succinyl-CoA  (cytosol)
   Genes: ectA

3. 4-carboxymuconolactone decarboxylase (CMLDC), EC 4.1.1.44
   2-Carboxy-2,5-dihydro-5-oxofuran-2-acetate + H+ → 5-Oxo-4,5-dihydrofuran-2-acetate + CO2  (cytosol)
   Genes: (HMPREF0015_RS03720 or WP_004637899.1) or WP_004638454.1

4. 3-oxoadipate enol-lactone hydrolase (OXOAEL), EC 3.1.1.24
   5-Oxo-4,5-dihydrofuran-2-acetate + H2O → 3-Oxoadipate + H+  (cytosol)
   Genes: HMPREF0015_RS10790